Ribosome 30S subunit in Hydrocarboniclastica marina soil36-7

Genome GCF_004851605.1 (Gammaproteobacteria); 21 of 21 orthologous groups present.

- RpsA, Ribosomal protein S1 (COG0539): soil367_RS07230 (WP_136548323.1, 561 aa)
- RpsB, Ribosomal protein S2 (COG0052): soil367_RS11035 (WP_136549163.1, 249 aa)
- RpsC, Ribosomal protein S3 (COG0092): soil367_RS02825 (WP_136546692.1, 227 aa)
- RpsD, Ribosomal protein S4 or related protein (COG0522): soil367_RS02915 (WP_136546723.1, 206 aa)
- RpsE, Ribosomal protein S5 (COG0098): soil367_RS02880 (WP_136546711.1, 166 aa)
- RpsF, Ribosomal protein S6 (COG0360): soil367_RS04170 (WP_136547190.1, 146 aa)
- RpsG, Ribosomal protein S7 (COG0049): soil367_RS02775 (WP_136546676.1, 156 aa)
- RpsH, Ribosomal protein S8 (COG0096): soil367_RS02865 (WP_136546706.1, 130 aa)
- RpsI, Ribosomal protein S9 (COG0103): soil367_RS03780 (WP_136547037.1, 130 aa)
- RpsJ, Ribosomal protein S10 (COG0051): soil367_RS02790 (WP_136546680.1, 103 aa)
- RpsK, Ribosomal protein S11 (COG0100): soil367_RS02910 (WP_136546721.1, 129 aa)
- RpsL, Ribosomal protein S12 (COG0048): soil367_RS02770 (WP_004580739.1, 124 aa)
- RpsM, Ribosomal protein S13 (COG0099): soil367_RS02905 (WP_136546719.1, 118 aa)
- RpsN, Ribosomal protein S14 (COG0199): soil367_RS02860 (WP_136546704.1, 101 aa)
- RpsO, Ribosomal protein S15P/S13E (COG0184): soil367_RS16390 (WP_136550112.1, 89 aa)
- RpsP, Ribosomal protein S16 (COG0228): soil367_RS04615 (WP_136547366.1, 80 aa)
- RpsQ, Ribosomal protein S17 (COG0186): soil367_RS02840 (WP_136546697.1, 88 aa)
- RpsR, Ribosomal protein S18 (COG0238): soil367_RS04175 (WP_136547192.1, 76 aa)
- RpsS, Ribosomal protein S19 (COG0185): soil367_RS02815 (WP_136546690.1, 91 aa)
- RpsT, Ribosomal protein S20 (COG0268): soil367_RS03595 (WP_136546987.1, 90 aa)
- RpsU, Ribosomal protein S21 (COG0828): soil367_RS02505 (WP_136546591.1, 71 aa)
